A KEGG organism pathway
Organism: Oenanthe melanoleuca (Eastern black-eared wheatear) (Eukaryotes > Animals > Birds > Passeriformes)
The steps and any description are KEGG's general ones. This genome's genes are matched to them by orthology.

[Reaction sequence 1]
(1) GTP => Formamidopyrimidine nucleoside triphosphate. GTP + H2O <=> Formamidopyrimidine nucleoside triphosphate (R00428, EC 3.5.4.16). Catalysed by GTP cyclohydrolase IA: GCH1 (130253430).
(2) Formamidopyrimidine nucleoside triphosphate => 2,5-Diaminopyrimidine nucleoside triphosphate. Formamidopyrimidine nucleoside triphosphate + H2O <=> 2,5-Diaminopyrimidine nucleoside triphosphate + Formate (R05046, EC 3.5.4.16). Catalysed by GTP cyclohydrolase IA: GCH1.
(3) 2,5-Diaminopyrimidine nucleoside triphosphate <=> 2,5-Diamino-6-(5'-triphosphoryl-3',4'-trihydroxy-2'-oxopentyl)-amino-4-oxopyrimidine (R05048, EC 3.5.4.16). Catalysed by GTP cyclohydrolase IA: GCH1.
(4) 2,5-Diamino-6-(5'-triphosphoryl-3',4'-trihydroxy-2'-oxopentyl)-amino-4-oxopyrimidine => 7,8-Dihydroneopterin 3'-triphosphate. 7,8-Dihydroneopterin 3'-triphosphate + H2O <=> 2,5-Diamino-6-(5'-triphosphoryl-3',4'-trihydroxy-2'-oxopentyl)-amino-4-oxopyrimidine (R04639, EC 3.5.4.16). Catalysed by GTP cyclohydrolase IA: GCH1.
(5) 7,8-Dihydroneopterin 3'-triphosphate => 6-Pyruvoyltetrahydropterin. 7,8-Dihydroneopterin 3'-triphosphate <=> 6-Pyruvoyltetrahydropterin + Triphosphate (R04286, EC 4.2.3.12). Catalysed by 6-pyruvoyltetrahydropterin/6-carboxytetrahydropterin synthase: PTS (130262483).
(6) 6-Pyruvoyltetrahydropterin => Tetrahydrobiopterin. Tetrahydrobiopterin + 2 NADP+ <=> 6-Pyruvoyltetrahydropterin + 2 NADPH + 2 H+ (R08208, EC 1.1.1.153). Catalysed by sepiapterin reductase: SPR (130252718).

[Reaction sequence 2]
(1) GTP => (8S)-3',8-Cyclo-7,8-dihydroguanosine 5'-triphosphate. GTP + S-Adenosyl-L-methionine + Reduced acceptor <=> (8S)-3',8-Cyclo-7,8-dihydroguanosine 5'-triphosphate + 5'-Deoxyadenosine + L-Methionine + Acceptor (R09394, EC 4.1.99.22). Catalysed by GTP 3',8-cyclase / cyclic pyranopterin monophosphate synthase: MOCS1 (130250987).
(2) (8S)-3',8-Cyclo-7,8-dihydroguanosine 5'-triphosphate => Precursor Z. (8S)-3',8-Cyclo-7,8-dihydroguanosine 5'-triphosphate + H2O <=> Precursor Z + Diphosphate (R11372, EC 4.6.1.17). Catalysed by GTP 3',8-cyclase / cyclic pyranopterin monophosphate synthase: MOCS1.
(3) Precursor Z => Molybdopterin. Precursor Z + 2 Thiocarboxy-[sulfur-carrier protein] <=> Molybdopterin + 2 Sulfur-carrier protein (R09395, EC 2.8.1.12). Catalysed by molybdopterin synthase catalytic subunit: 130264753.
(4) Molybdopterin => Adenylated molybdopterin. ATP + Molybdopterin <=> Diphosphate + Adenylated molybdopterin (R09726, EC 2.7.7.75). Catalysed by gephyrin: GPHN (130253859).
(5) Adenylated molybdopterin => Molybdoenzyme molybdenum cofactor. Adenylated molybdopterin + Molybdate <=> Molybdoenzyme molybdenum cofactor + AMP + H2O (R09735, EC 2.10.1.1). Catalysed by gephyrin: GPHN.

[Reaction sequence 3 (genes listed for only part of it)]
(1) GTP => Formamidopyrimidine nucleoside triphosphate. Reaction R00428 (GCH1), as in step 1 of reaction sequence 1.
(2) Formamidopyrimidine nucleoside triphosphate => 2,5-Diaminopyrimidine nucleoside triphosphate. Reaction R05046 (GCH1), as in step 2 of reaction sequence 1.
(3) 2,5-Diaminopyrimidine nucleoside triphosphate => 2,5-Diamino-6-(5'-triphosphoryl-3',4'-trihydroxy-2'-oxopentyl)-amino-4-oxopyrimidine. Reaction R05048 (GCH1), as in step 3 of reaction sequence 1.
(4) 2,5-Diamino-6-(5'-triphosphoryl-3',4'-trihydroxy-2'-oxopentyl)-amino-4-oxopyrimidine => 7,8-Dihydroneopterin 3'-triphosphate. Reaction R04639 (GCH1), as in step 4 of reaction sequence 1.
(5) 7,8-Dihydroneopterin 3'-triphosphate => Dihydroneopterin phosphate. Reaction R04638. No gene is listed for this step.
(6) Dihydroneopterin phosphate => 7,8-Dihydroneopterin. Reaction R04621. No gene is listed for this step.
Alternative to steps 5-6: 7,8-Dihydroneopterin 3'-triphosphate => 7,8-Dihydroneopterin. 7,8-Dihydroneopterin 3'-triphosphate + 3 H2O <=> 7,8-Dihydroneopterin + 3 Orthophosphate (R04620, EC 3.1.3.1). Catalysed by alkaline phosphatase: 130256570, 130256978, ALPL (130261566).
(7) 7,8-Dihydroneopterin => 6-(Hydroxymethyl)-7,8-dihydropterin. Reaction R03504. No gene is listed for this step.
(8) 6-(Hydroxymethyl)-7,8-dihydropterin => 6-Hydroxymethyl-7,8-dihydropterin diphosphate. Reaction R03503. No gene is listed for this step.
(9) From the product of step 7: 6-(Hydroxymethyl)-7,8-dihydropterin => Dihydropteroate. Reaction R03066. No gene is listed for this step.
(10) From the product of step 8: 6-Hydroxymethyl-7,8-dihydropterin diphosphate => Dihydropteroate. Reaction R03067. No gene is listed for this step.
(11) Dihydropteroate => Dihydrofolate. ATP + Dihydropteroate + L-Glutamate <=> ADP + Orthophosphate + Dihydrofolate (R02237, EC 6.3.2.17). Catalysed by folylpolyglutamate synthase: FPGS (130260009).
(12) Dihydrofolate <=> Tetrahydrofolate. Tetrahydrofolate + NAD+ <=> Dihydrofolate + NADH + H+ (R00936, EC 1.5.1.3). Catalysed by dihydrofolate reductase: DHFR (130264968). Alternatively: Tetrahydrofolate + NADP+ <=> Dihydrofolate + NADPH + H+ (R00939, EC 1.5.1.3). Catalysed by dihydrofolate reductase: DHFR.

[Further reactions]
7,8-Dihydroneopterin 3'-triphosphate => 6-Carboxy-5,6,7,8-tetrahydropterin. 7,8-Dihydroneopterin 3'-triphosphate + H2O <=> 6-Carboxy-5,6,7,8-tetrahydropterin + Acetaldehyde + Triphosphate (R09959, EC 4.1.2.50). Catalysed by 6-pyruvoyltetrahydropterin/6-carboxytetrahydropterin synthase: PTS.
Dihydrofolate <=> Folate. Dihydrofolate + NAD+ <=> Folate + NADH + H+ (R02235, EC 1.5.1.3). Catalysed by dihydrofolate reductase: DHFR.
Folate => Tetrahydrofolate. Tetrahydrofolate + 2 NAD+ <=> Folate + 2 NADH + 2 H+ (R00937, EC 1.5.1.3). Catalysed by dihydrofolate reductase: DHFR.
Tetrahydrofolate <=> THF-L-glutamate. ATP + Tetrahydrofolate + L-Glutamate <=> ADP + Orthophosphate + THF-L-glutamate (R00942, EC 6.3.2.17). Catalysed by folylpolyglutamate synthase: FPGS.
Folate => Tetrahydrofolate. Tetrahydrofolate + 2 NADP+ <=> Folate + 2 NADPH + 2 H+ (R00940, EC 1.5.1.3). Catalysed by dihydrofolate reductase: DHFR.
Dihydrofolate <=> Folate. Dihydrofolate + NADP+ <=> Folate + NADPH + H+ (R02236, EC 1.5.1.3). Catalysed by dihydrofolate reductase: DHFR.
6-Pyruvoyltetrahydropterin => 6-Lactoyl-5,6,7,8-tetrahydropterin. 6-Lactoyl-5,6,7,8-tetrahydropterin + NADP+ <=> 6-Pyruvoyltetrahydropterin + NADPH + H+ (R04285, EC 1.1.1.184, 1.1.1.21). Catalysed by aldehyde reductase: 130263161, 130263181, 130263185, 130263194, 130263269; carbonyl reductase 1: 130264359.
6-Lactoyl-5,6,7,8-tetrahydropterin => Tetrahydrobiopterin. Tetrahydrobiopterin + NADP+ <=> 6-Lactoyl-5,6,7,8-tetrahydropterin + NADPH + H+ (R01813, EC 1.1.1.153). Catalysed by sepiapterin reductase: SPR.
Tetrahydrobiopterin => 4a-Hydroxytetrahydrobiopterin. L-Phenylalanine + Tetrahydrobiopterin + Oxygen <=> L-Tyrosine + 4a-Hydroxytetrahydrobiopterin (R07211, EC 1.14.16.1). Catalysed by phenylalanine-4-hydroxylase: PAH (130248317).
4a-Hydroxytetrahydrobiopterin => Dihydrobiopterin. 4a-Hydroxytetrahydrobiopterin <=> Dihydrobiopterin + H2O (R04734, EC 4.2.1.96). Catalysed by 4a-hydroxytetrahydrobiopterin dehydratase: PCBD1 (130255216), PCBD2 (130258734).
Dihydrobiopterin <=> Tetrahydrobiopterin. Dihydrobiopterin + NADH + H+ <=> Tetrahydrobiopterin + NAD+ (R01793, EC 1.5.1.34). Catalysed by dihydropteridine reductase: QDPR (130251979).
Tetrahydrobiopterin => 4a-Hydroxytetrahydrobiopterin. L-Tyrosine + Tetrahydrobiopterin + Oxygen <=> 3,4-Dihydroxy-L-phenylalanine + 4a-Hydroxytetrahydrobiopterin (R07212, EC 1.14.16.2). Catalysed by tyrosine 3-monooxygenase: 130248316, TH (130253803).
Tetrahydrobiopterin => 4a-Hydroxytetrahydrobiopterin. L-Tryptophan + Tetrahydrobiopterin + Oxygen <=> 5-Hydroxy-L-tryptophan + 4a-Hydroxytetrahydrobiopterin (R07213, EC 1.14.16.4). Catalysed by tryptophan 5-monooxygenase: TPH1 (130253785), TPH2 (130266285).
Dihydrobiopterin <=> Tetrahydrobiopterin. Dihydrobiopterin + NADPH + H+ <=> Tetrahydrobiopterin + NADP+ (R01794, EC 1.5.1.34). Catalysed by dihydropteridine reductase: QDPR.
7,8-Dihydrobiopterin => Tetrahydrobiopterin. Tetrahydrobiopterin + NADP+ <=> 7,8-Dihydrobiopterin + NADPH + H+ (R11765, EC 1.5.1.3). Catalysed by dihydrofolate reductase: DHFR.
Sepiapterin => 7,8-Dihydrobiopterin. 7,8-Dihydrobiopterin + NADP+ <=> Sepiapterin + NADPH + H+ (R02975, EC 1.1.1.153, 1.1.1.184). Catalysed by sepiapterin reductase: SPR; carbonyl reductase 1: 130264359.
6-Pyruvoyltetrahydropterin => 6-(1'-Hydroxy-2'-oxopropyl)-tetrahydropterin. 6-(1'-Hydroxy-2'-oxopropyl)-tetrahydropterin + NADP+ <=> 6-Pyruvoyltetrahydropterin + NADPH + H+ (R11763, EC 1.1.1.153). Catalysed by sepiapterin reductase: SPR.
6-(1'-Hydroxy-2'-oxopropyl)-tetrahydropterin => Tetrahydrobiopterin. Tetrahydrobiopterin + NADP+ <=> 6-(1'-Hydroxy-2'-oxopropyl)-tetrahydropterin + NADPH + H+ (R11764, EC 1.1.1.21). Catalysed by aldehyde reductase: 130263161, 130263181, 130263185, 130263194, 130263269.
Molybdoenzyme molybdenum cofactor => Thio-molybdenum cofactor. Molybdoenzyme molybdenum cofactor + L-Cysteine + Reduced acceptor + H+ <=> Thio-molybdenum cofactor + L-Alanine + H2O + Acceptor (R11583, EC 2.8.1.9). Catalysed by molybdenum cofactor sulfurtransferase: MOCOS (130249241).
THF-polyglutamate <=> THF-polyglutamate. ATP + THF-polyglutamate(n) + L-Glutamate <=> ADP + Orthophosphate + THF-polyglutamate(n+1) (R04241, EC 6.3.2.17). Catalysed by folylpolyglutamate synthase: FPGS.
THF-polyglutamate => Tetrahydrofolate. THF-polyglutamate + (n-1) H2O <=> Tetrahydrofolate + (n-1) L-Glutamate (R04242, EC 3.4.19.9). Catalysed by gamma-glutamyl hydrolase: GGH (130249136).

The pathway described above: Folate biosynthesis - Oenanthe melanoleuca (Eastern black-eared wheatear)
KEGG pathway oma00790
Class: Metabolism > Metabolism of cofactors and vitamins

[Modules complete in this genome]
Tetrahydrobiopterin biosynthesis, GTP => BH4 (M00842)
Molybdenum cofactor biosynthesis, GTP => molybdenum cofactor (M00880)
